Methionine and cysteine metabolism in Rudanella lutea DSM 19387
Subsystem of AGORA2 Rudanella lutea DSM 19387, a genome-scale metabolic model of Rudanella lutea DSM 19387, version 2.01. It holds 20 reactions and 26 genes.

- 5 Methyltetrahydropteroyltri L glutamate + S-Adenosyl-L-homocysteine + proton <-> S-Adenosyl-L-methionine + Tetrahydropteroyltri L glutamate in the cytosol. Methyltransferase (EC 2.1.1.-), encoded by g.29244.CDS.2561. MetaNetX MNXR29256.
- S-Adenosyl-L-homocysteine + Water <-> Adenosine + L-homocysteine in the cytosol. Adenosylhomocysteinase (EC 3.3.1.1), encoded by g.29244.CDS.2525 or g.29244.CDS.752. MetaNetX MNXR578.
- O-Acetyl-L-homoserine + Reduced thioredoxin + thiosulfate(2-) <-> Acetate + proton + L-homocysteine + Sulfite + Oxidized thioredoxin in the cytosol. O-Acetyl-L-homoserine acetate-lyase (EC 2.5.1.49), encoded by 1089547.3.peg.1435 or 1089547.3.peg.4090. MetaNetX MNXR93985.
- O-Acetyl-L-serine + Reduced thioredoxin + thiosulfate(2-) <-> Acetate + L-cysteine + proton + Sulfite + Oxidized thioredoxin in the cytosol. cysteine synthase (Thiosulfate) (EC 2.5.1.47), encoded by 1089547.3.peg.2656. MetaNetX MNXR82091.
- L-cysteine + Water -> Hydrogen sulfide + Ammonium + Pyruvate in the cytosol. Cysteine Desulfhydrase (EC 4.4.1.1), encoded by g.29244.CDS.2093 or g.29244.CDS.1675. MetaNetX MNXR82085.
- O-Acetyl-L-homoserine + Hydrogen sulfide -> Acetate + proton + L-homocysteine in the cytosol. O-acetylhomoserine (thiol)-lyase (EC 2.5.1.49), encoded by 1089547.3.1435.peg or 1089547.3.4090.peg. MetaNetX MNXR30666.
- L-homocysteine + L-serine -> L-cystathionine + Water in the cytosol. Cystathionine Beta-Synthase (EC 4.2.1.22), encoded by 1089547.3.2189_8.peg or 1089547.3.2656_5.peg. Rhea 10115; KEGG R01290; MetaNetX MNXR97019.
- L-cystathionine + Water -> 2-Oxobutanoate + L-cysteine + Ammonium in the cytosol. Cystathionine G-Lyase (EC 4.4.1.1), encoded by g.29244.CDS.2093 or g.29244.CDS.1675. Rhea 14008; KEGG R01001; MetaNetX MNXR97012.
- 5-Methyltetrahydrofolate + L-homocysteine -> proton + L-methionine + 5,6,7,8-Tetrahydrofolate in the cytosol. Methionine Synthase (EC 2.1.1.13), encoded by 1089547.3.2597.peg. Rhea 11175; KEGG R00946; MetaNetX MNXR101481.
- ATP + Water + L-methionine -> S-Adenosyl-L-methionine + hydrogenphosphate + Diphosphate in the cytosol. Methionine Adenosyltransferase (EC 2.5.1.6), encoded by g.29244.CDS.3395. Rhea 21083; KEGG R00177; MetaNetX MNXR101407.
- L-Methionine Sulfoxide + Reduced thioredoxin <-> Water + L-methionine + Oxidized thioredoxin in the cytosol. L-methionine-S-oxide reductase, reversible (EC 1.8.4.13, 1.8.4.14), encoded by g.29244.CDS.4471 or g.29244.CDS.1864. MetaNetX MNXR83306.
- 5 Methyltetrahydropteroyltri L glutamate + L-homocysteine -> L-methionine + Tetrahydropteroyltri L glutamate in the cytosol. 5 methyltetrahydropteroyltriglutamate homocysteine S methyltransferase (EC 2.1.1.14), encoded by 1089547.3.2971_18.peg or 1089547.3.482_20.peg. MetaNetX MNXR7613.
- O-Acetyl-L-serine + Hydrogen sulfide -> Acetate + L-cysteine + proton in the cytosol. cysteine synthase (EC 2.5.1.47), encoded by 1089547.3.2189_8.peg or 1089547.3.2656_5.peg. MetaNetX MNXR30965.
- Hydrogen sulfide + O-Succinyl-L-homoserine -> proton + L-homocysteine + Succinate in the cytosol. O-succinylhomoserine lyase (H2S), irreversible (EC 4.2.99.9), encoded by g.29244.CDS.4098 or g.29244.CDS.1658. MetaNetX MNXR32404.
- S-Adenosyl-L-homocysteine + Water <-> Adenine + S-Ribosyl-L-homocysteine in the cytosol. S-adenosylhomocysteine nucleosidase reversible (EC 3.2.2.9), encoded by g.29244.CDS.278 and g.29244.CDS.278. MetaNetX MNXR579.
- Acetyl-CoA + L-homoserine <-> O-Acetyl-L-homoserine + Coenzyme A in the cytosol. homoserine O-trans-acetylase (EC 2.3.1.31), encoded by 1089547.3.4091.peg. MetaNetX MNXR3046.
- hydrogen cyanide + 3-mercaptopyruvate -> proton + Pyruvate + thiocyanate in the cytosol. 3-Mercaptopyruvate Sulfurtransferase (EC 2.8.1.2), encoded by g.29244.CDS.1742. KEGG R03106; MetaNetX MNXR101422.
- Phosphoadenosine phosphosulfate + Reduced thioredoxin -> 2 proton + adenosine 3,5-bismonophosphate(4-) + Sulfite + Oxidized thioredoxin in the cytosol. RE3009C, encoded by g.29244.CDS.1820 and g.29244.CDS.1820. MetaNetX MNXR83571.
- Acetyl-CoA + L-serine -> O-Acetyl-L-serine + Coenzyme A in the cytosol. Serine acetyltransferase (EC 2.3.1.30), encoded by 1089547.3.4528_1.peg. MetaNetX MNXR4808.
- L-serine -> Ammonium + Pyruvate in the cytosol. L-Serine Ammonia-Lyase Ec:4.3.1.17, encoded by g.29244.CDS.541. MetaNetX MNXR84190.

Genes: g.29244.CDS.2561, g.29244.CDS.2525, g.29244.CDS.752, g.29244.CDS.278, 1089547.3.1435.peg, 1089547.3.4090.peg, 1089547.3.peg.1435, 1089547.3.peg.4090, g.29244.CDS.2093, g.29244.CDS.1675, 1089547.3.2189_8.peg, 1089547.3.2656_5.peg, 1089547.3.peg.2656, 1089547.3.4091.peg, g.29244.CDS.1742, g.29244.CDS.3395, 1089547.3.2597.peg, g.29244.CDS.4471, g.29244.CDS.1864, 1089547.3.2971_18.peg, 1089547.3.482_20.peg, g.29244.CDS.1820, 1089547.3.4528_1.peg, g.29244.CDS.4098, g.29244.CDS.1658, g.29244.CDS.541